Organism: Lonicera japonica
Source: MapMan bin assignment (PLAZA 5.0)

Genes assigned to this bin (2):
- Lj4A455G36
- Lj4C435G7

MapMan bin: Cell cycle organisation > cell cycle control > cyclin-dependent regulation > cyclin-dependent protein kinase complex > catalytic component CDKF
Identifier: 13.1.1.2.6
Parent bin: Cell cycle organisation > cell cycle control > cyclin-dependent regulation > cyclin-dependent protein kinase complex
